UDP-N-acetyl-D-galactosamine biosynthesis II in Cladosiphon okamuranus
Subsystem of cokagem C.okamuranus carotenoid curated, a genome-scale metabolic model of Cladosiphon okamuranus. It holds 5 reactions and 15 genes.

1. hexokinase
   D-glucopyranose + ATP -> D-glucopyranose 6-phosphate + ADP + H+  (cytosol)
   Genes: (g10008.t1) or (g18541.t1) or (g11005.t1) or (g13592.t1)

2. glucose-6-phosphate isomerase
   D-glucopyranose 6-phosphate <-> β-D-fructofuranose 6-phosphate  (cytosol)
   Genes: (g12635.t1) or (g14866.t1) or (g18777.t1)

3. phosphoacetylglucosamine mutase
   N-acetyl-D-glucosamine 6-phosphate <-> N-acetyl-α-D-glucosamine 1-phosphate  (cytosol)
   Genes: g8413.t1

4. N-acetylglucosamine-1-phosphate uridyltransferase
   N-acetyl-α-D-glucosamine 1-phosphate + UTP + H+ -> diphosphate + UDP-N-acetyl-α-D-glucosamine  (cytosol)
   Genes: (g5539.t1) or (g5539.t3) or (g5539.t2) or (g16260.t1)

5. UDP-N-acetylglucosamine 4-epimerase
   UDP-N-acetyl-α-D-glucosamine <-> UDP-N-acetyl-α-D-galactosamine  (cytosol)
   Genes: (g17897.t1) or (g16261.t1) or (g15042.t1)

Genes: g10008.t1, g18541.t1, g11005.t1, g13592.t1, g5539.t1, g5539.t3, g5539.t2, g16260.t1, g12635.t1, g14866.t1, g18777.t1, g8413.t1, g17897.t1, g16261.t1, g15042.t1